Path2Models BMID000000140952: Retinol metabolism
Organism: Desulfotomaculum kuznetsovii (strain DSM 6115 / VKM B-1805 / 17)
1 reaction and 1 gene.
The model assigns no subsystems; reactions are grouped by the KEGG pathway of their KEGG reaction, so a group may be only a fragment of its pathway. Arrows are two-way because the pipeline did not curate directions.

1. all-trans-13,14-dihydroretinol:acceptor 13,14-oxidoreductas, EC 1.3.99.23
   AH2 + all-trans-retinol <-> all-trans-13,14-dihydroretinol + an oxidized electron acceptor  (intracellular)
   Genes: MetaCyc_GHV4_3266_MONOMER